Carbohydrate-active enzymes of one genome, by CAZy family (locus or protein name [GenBank protein]).
Glycoside Hydrolases (GH) in 77 proteins; GlycosylTransferases (GT) in 74 proteins; Polysaccharide Lyases (PL) in 3 proteins; Carbohydrate Esterases (CE) in 5 proteins; Carbohydrate-Binding Modules (CBM) in 9 proteins

GH1 (1): AMC90_CH03841 [ANL29606.1]
GH2 (4): AMC90_CH02504 [ANL28314.1]; AMC90_CH03905 (LacZ) [ANL29670.1]; AMC90_CH00522 [ANL26400.1]; AMC90_CH04283 [ANL30030.1]
GH3 (4): AMC90_PA00186 (Bgls-1) [ANL30296.1]; AMC90_CH01864 (NagZ) [ANL27698.1]; AMC90_PD00704 (Bgls-2) [ANL31729.1]; AMC90_PC00256 [ANL30906.1]
GH4 (2): AMC90_PC00099 (Agal-1) [ANL30749.1]; AMC90_PC00104 (Agal-2) [ANL30754.1]
GH5 (1): AMC90_CH00272 [ANL26155.1]
GH8 (1): AMC90_CH01545 [ANL27404.1]
GH10 (1): AMC90_CH03398 [ANL29178.1]
GH13 (5): AMC90_PD00478 [ANL31503.1]; AMC90_PC00008 (TreY) [ANL30659.1]; AMC90_CH03259 [ANL29041.1]; AMC90_CH00741 (AglA) [ANL26613.1]; AMC90_CH02315 (TreS) [ANL28132.1]
GH15 (1): AMC90_PD00673 [ANL31698.1]
GH16 (1): AMC90_PD00747 [ANL31772.1]
GH19 (1): AMC90_CH01303 [ANL27165.1]
GH20 (2): AMC90_PC00305 [ANL30955.1]; AMC90_CH03886 [ANL29651.1]
GH23 (4): AMC90_CH03029 [ANL28822.1]; AMC90_CH01374 [ANL27235.1]; AMC90_CH01841 [ANL27677.1]; AMC90_CH03034 [ANL28827.1]
GH24 (1): AMC90_CH01115 [ANL26981.1]
GH25 (3): AMC90_CH02299 [ANL28116.1]; AMC90_CH01426 [ANL27285.1]; AMC90_CH03038 [ANL28831.1]
GH26 (1): AMC90_CH00075 [ANL25964.1]
GH28 (1): AMC90_PD00500 [ANL31525.1]
GH29 (3): AMC90_PB00053 (fragment) [ANL30371.1]; AMC90_PB00054 (fragment) [ANL30372.1]; AMC90_PD00510 [ANL31535.1]
GH32 (2): AMC90_PB00131 [ANL30449.1]; AMC90_PD00036 [ANL31062.1]
GH33 (1): neuraminidase [ANL31349.1]
GH38 (1): AMC90_PD00715 [ANL31740.1]
GH42 (1): AMC90_CH02723 [ANL28526.1]
GH43+CBM91 (1): AMC90_CH02500 (XynB) [ANL28310.1]
GH51 (1): AMC90_PC00143 (AbfA) [ANL30793.1]
GH77 (1): AMC90_PD00461 [ANL31486.1]
GH78 (1): AMC90_PB00041 [ANL30359.1]
GH88 (1): AMC90_PD00524 (UgL) [ANL31549.1]
GH91 (1): AMC90_PB00124 [ANL30442.1]
GH94 (1): AMC90_PC00308 [ANL30958.1]
GH102 (1): AMC90_CH00009 [ANL25906.1]
GH103 (4): AMC90_CH03755 [ANL29521.1]; AMC90_CH03039 [ANL28832.1]; AMC90_CH00160 [ANL26047.1]; AMC90_CH04337 [ANL30083.1]
GH105 (1): AMC90_PD00501 [ANL31526.1]
GH127 (1): AMC90_CH04066 [ANL29815.1]
GH141 (1): AMC90_PD00273 [ANL31298.1]
GH144 (1): AMC90_CH04295 [ANL30042.1]
GH154 (2): AMC90_CH00078 [ANL25967.1]; AMC90_PD00528 [ANL31553.1]
GH172 (1): AMC90_PB00129 [ANL30447.1]
GH176 (2): AMC90_CH03364 [ANL29144.1]; AMC90_CH01256 [ANL27120.1]
GHnc (5): AMC90_CH00587 [ANL26462.1]; AMC90_CH02661 [ANL28469.1]; AMC90_CH00719 [ANL26591.1]; AMC90_CH02660 [ANL28468.1]; AMC90_CH03414 [ANL29194.1]
GHnc+GH13 (1): AMC90_PD00479 (GlgE) [ANL31504.1]
GT1 (4): AMC90_PC00039 [ANL30690.1]; AMC90_CH03410 (fragment) [ANL29190.1]; AMC90_PC00037 [ANL30688.1]; AMC90_CH03409 (fragment) [ANL29189.1]
GT2 (21): AMC90_PD00749 [ANL31774.1]; AMC90_CH03385 [ANL29165.1]; AMC90_PA00060 [ANL30170.1]; AMC90_CH03406 [ANL29186.1]; AMC90_CH03401 [ANL29181.1]; AMC90_PC00281 [ANL30931.1]; AMC90_CH01543 [ANL27402.1]; AMC90_CH03383 [ANL29163.1]; AMC90_CH03381 [ANL29161.1]; AMC90_CH00797 [ANL26668.1]; AMC90_CH00073 [ANL25962.1]; AMC90_CH01525 [ANL27384.1]; AMC90_PD00876 [ANL31901.1]; AMC90_CH01524 [ANL27383.1]; AMC90_CH01343 [ANL27205.1]; AMC90_PD00276 [ANL31301.1]; AMC90_CH02916 [ANL28714.1]; AMC90_CH03405 [ANL29185.1]; AMC90_CH00311 [ANL26192.1]; AMC90_PA00027 [ANL30137.1]; AMC90_CH03407 [ANL29187.1]
GT2+CEnc (1): AMC90_CH03382 [ANL29162.1]
GT4 (19): AMC90_CH04284 [ANL30031.1]; AMC90_PD00277 [ANL31302.1]; AMC90_CH03399 [ANL29179.1]; AMC90_CH03269 [ANL29051.1]; AMC90_PC00038 [ANL30689.1]; AMC90_CH03365 [ANL29145.1]; AMC90_CH01255 [ANL27119.1]; AMC90_CH03402 (WcaL) [ANL29182.1]; AMC90_PC00053 [ANL30704.1]; AMC90_CH04286 [ANL30033.1]; AMC90_PA00028 [ANL30138.1]; AMC90_PA00038 [ANL30148.1]; AMC90_PD00750 [ANL31775.1]; AMC90_CH01561 [ANL27419.1]; AMC90_PD00278 [ANL31303.1]; AMC90_PD00748 [ANL31773.1]; AMC90_CH03141 (LpcC) [ANL28929.1]; AMC90_PD00757 [ANL31782.1]; AMC90_PD00295 [ANL31320.1]
GT4+GTnc (1): AMC90_PD00755 [ANL31780.1]
GT5 (1): AMC90_CH03793 (GlgA) [ANL29558.1]
GT8 (2): AMC90_CH03649 [ANL29418.1]; AMC90_CH03158 [ANL28945.1]
GT19 (1): AMC90_CH01990 (LpxB) [ANL27814.1]
GT20 (1): AMC90_CH00518 (OtsA) [ANL26396.1]
GT26 (2): AMC90_PD00272 [ANL31297.1]; AMC90_CH00734 [ANL26606.1]
GT28 (1): AMC90_CH03016 (MurG) [ANL28810.1]
GT30 (1): AMC90_CH00877 [ANL26745.1]
GT35 (1): AMC90_CH03790 (GlgP) [ANL29555.1]
GT41 (1): AMC90_CH00710 [ANL26582.1]
GT51 (6): AMC90_CH01285 [ANL27147.1]; AMC90_CH01654 (MrcA) [ANL27505.1]; AMC90_CH01125 [ANL26991.1]; AMC90_CH04247 (MtgA) [ANL29994.1]; AMC90_PC00009 [ANL30660.1]; AMC90_CH00185 [ANL26071.1]
GT83 (3): AMC90_CH01344 [ANL27206.1]; AMC90_CH01341 [ANL27203.1]; AMC90_CH01342 [ANL27204.1]
GT84+GH189+GH94 (1): AMC90_CH04232 (NdvB) [ANL29979.1]
GT119 (1): AMC90_CH03017 (FtsW) [ANL28811.1]
GT121 (2): AMC90_PD00351 [ANL31376.1]; AMC90_CH00821 [ANL26689.1]
GTnc (2): AMC90_CH00904 [ANL26772.1]; AMC90_CH00802 [ANL26673.1]
GTnc+GTnc (1): AMC90_PD01076 (fragment) [ANL32101.1]
PL1 (1): AMC90_PA00039 [ANL30149.1]
PL33 (1): AMC90_PD00521 [ANL31546.1]
PLnc (1): AMC90_CH01944 [ANL27769.1]
CE4 (2): AMC90_CH01464 [ANL27323.1]; AMC90_CH03311 [ANL29093.1]
CE9 (1): AMC90_CH04273 (NagA) [ANL30020.1]
CE11 (1): AMC90_CH03007 (LpxC) [ANL28802.1]
CBM48+GH13 (5): AMC90_CH03795 (Glgx-1) [ANL29560.1]; AMC90_PD00462 (TreZ) [ANL31487.1]; AMC90_PD00477 (Glgβ-2) [ANL31502.1]; AMC90_CH03791 (Glgβ-1) [ANL29556.1]; AMC90_PC00153 (Glgx-2) [ANL30803.1]
CBM50 (2): AMC90_CH03748 [ANL29514.1]; AMC90_CH01410 [ANL27270.1]
CBM50+CBM50 (1): AMC90_CH01873 [ANL27707.1]

Together, these records describe Rhizobium phaseoli R744.